L-histidine biosynthesis in Marinobacterium iners DSM 11526

Class: Amino-acid biosynthesis. Proteins placed by automatic annotation (unreviewed entries).

Sub-pathway: L-histidine from 5-phospho-alpha-D-ribose 1-diphosphate
Step 1 of 9: ATP phosphoribosyltransferase (EC 2.4.2.17). Genes: hisG (SAMN02745729_101208, A0A1H3XQT1)
  1-(5-phospho-beta-D-ribosyl)-ATP + diphosphate = 5-phospho-alpha-D-ribose 1-diphosphate + ATP [RHEA:18473]
Step 2 of 9: phosphoribosyl-ATP diphosphatase (EC 3.6.1.31). Genes: hisE (SAMN02745729_1154, A0A1H4GAI7)
  1-(5-phospho-beta-D-ribosyl)-ATP + H2O = 1-(5-phospho-beta-D-ribosyl)-5'-AMP + diphosphate + H(+) [RHEA:22828]
Step 3 of 9: phosphoribosyl-AMP cyclohydrolase (EC 3.5.4.19); phosphoribosyl-ATP diphosphatase (EC 3.6.1.31). Genes: hisI (SAMN02745729_101113, A0A1H3XCQ7), hisI (SAMN02745729_1155, A0A1H4GCM6)
  1-(5-phospho-beta-D-ribosyl)-5'-AMP + H2O = 1-(5-phospho-beta-D-ribosyl)-5-[(5-phospho-beta-D-ribosylamino)methylideneamino]imidazole-4-carboxamide [RHEA:20049]
  1-(5-phospho-beta-D-ribosyl)-ATP + H2O = 1-(5-phospho-beta-D-ribosyl)-5'-AMP + diphosphate + H(+) [RHEA:22828]
Step 4 of 9: 1-(5-phosphoribosyl)-5-[(5-phosphoribosylamino)methylideneamino]imidazole-4-carboxamide isomerase (EC 5.3.1.16). Genes: hisA (SAMN02745729_11538, A0A1H4GBG8)
  1-(5-phospho-beta-D-ribosyl)-5-[(5-phospho-beta-D-ribosylamino)methylideneamino]imidazole-4-carboxamide = 5-[(5-phospho-1-deoxy-D-ribulos-1-ylimino)methylamino]-1-(5-phospho-beta-D-ribosyl)imidazole-4-carboxamide [RHEA:15469]
Step 5 of 9: imidazole glycerol-phosphate synthase (EC 4.3.2.10). Genes: hisF (SAMN02745729_11537, A0A1H4GBF8)
  5-[(5-phospho-1-deoxy-D-ribulos-1-ylimino)methylamino]-1-(5-phospho-beta-D-ribosyl)imidazole-4-carboxamide + L-glutamine = D-erythro-1-(imidazol-4-yl)glycerol 3-phosphate + 5-amino-1-(5-phospho-beta-D-ribosyl)imidazole-4-carboxamide + L-glutamate + H(+) [RHEA:24793]
Step 5 of 9: imidazole glycerol-phosphate synthase (EC 4.3.2.10); glutaminase (EC 3.5.1.2). Genes: hisH (SAMN02745729_11539, A0A1H4GBN9)
  5-[(5-phospho-1-deoxy-D-ribulos-1-ylimino)methylamino]-1-(5-phospho-beta-D-ribosyl)imidazole-4-carboxamide + L-glutamine = D-erythro-1-(imidazol-4-yl)glycerol 3-phosphate + 5-amino-1-(5-phospho-beta-D-ribosyl)imidazole-4-carboxamide + L-glutamate + H(+) [RHEA:24793]
  L-glutamine + H2O = L-glutamate + NH4(+) [RHEA:15889]
Step 6 of 9: imidazoleglycerol-phosphate dehydratase (EC 4.2.1.19). Genes: hisB (SAMN02745729_11540, A0A1H4GBJ6)
  D-erythro-1-(imidazol-4-yl)glycerol 3-phosphate = 3-(imidazol-4-yl)-2-oxopropyl phosphate + H2O [RHEA:11040]
Step 7 of 9: histidinol-phosphate transaminase (EC 2.6.1.9). Genes: hisC (SAMN02745729_102152, A0A1H3ZS48), hisC (SAMN02745729_105182, A0A1H4CWK2)
  L-histidinol phosphate + 2-oxoglutarate = 3-(imidazol-4-yl)-2-oxopropyl phosphate + L-glutamate [RHEA:23744]
Step 9 of 9: histidinol dehydrogenase (EC 1.1.1.23). Genes: hisD (SAMN02745729_101207, A0A1H3XNB0)
  L-histidinol + 2 NAD(+) + H2O = L-histidine + 2 NADH + 3 H(+) [RHEA:20641]

Not placed at a step:
Other members. Genes: hisZ (SAMN02745729_12022, A0A1H4GTQ5)
